MapMan bin: RNA processing > pre-mRNA splicing > spliceosome-associated non-snRNP factor activities > splicing factor (NSR)
Species: Malus domestica
Database: MapMan bin assignment (PLAZA 5.0)
Identifier: 16.2.6.6
Parent bin: RNA processing > pre-mRNA splicing > spliceosome-associated non-snRNP factor activities

Genes assigned to this bin (7):
- MD01G1224900
- MD05G1020700
- MD07G1295500
- MD08G1066100
- MD10G1021500
- MD10G1021600
- MD15G1055100
